Lycopene biosynthesis in Setaria italica

Class: Carotenoid biosynthesis. Proteins placed by automatic annotation (unreviewed entries).

Member: 15-cis-phytoene desaturase (EC 1.3.5.5). Genes: LOC101771481 (K4A7Q8)
  2 a plastoquinone + 15-cis-phytoene = 9,9',15-tri-cis-zeta-carotene + 2 a plastoquinol [RHEA:30287]
Member: 9,9'-di-cis-zeta-carotene desaturase (EC 1.3.5.6). Genes: LOC101786776 (K3ZRV6)
  9,9'-di-cis-zeta-carotene + 2 a quinone = 7,7',9,9'-tetra-cis-lycopene + 2 a quinol [RHEA:30955]
Member: prolycopene isomerase (EC 5.2.1.13). Genes: LOC101781301 (K3ZHU6)
  7,7',9,9'-tetra-cis-lycopene = all-trans-lycopene [RHEA:30971]
